2-deoxy-D-ribose 1-phosphate degradation in Mycolicibacterium agri

Class: Carbohydrate degradation. Proteins placed by automatic annotation (unreviewed entries).

Sub-pathway: D-glyceraldehyde 3-phosphate and acetaldehyde from 2-deoxy-alpha-D-ribose 1-phosphate
Step 2 of 2: deoxyribose-phosphate aldolase (EC 4.1.2.4). Genes: deoC (CQY20_01335, A0A2A7NFP1)
  2-deoxy-D-ribose 5-phosphate = D-glyceraldehyde 3-phosphate + acetaldehyde [RHEA:12821]
